Pathway: Proteasome - Coregonus clupeaformis (lake whitefish)
KEGG pathway cclu03050
Organism: Coregonus clupeaformis (lake whitefish) (Eukaryotes > Animals > Fishes > other Teleostei)
The steps and any description are KEGG's general ones. This genome's genes are matched to them by orthology.
Class: Genetic Information Processing > Folding, sorting and degradation

[Genes]
- 121532069: proteasome subunit alpha type-1-like [K02725; EC 3.4.25.1]
- 121539484: proteasome subunit alpha type-6 [K02730; EC 3.4.25.1]
- 121568276: proteasome subunit alpha type-6 [K02730; EC 3.4.25.1]
- psma8 (121532814): proteasome subunit alpha-type 8 [K02731; EC 3.4.25.1]
- 121534645: proteasome subunit alpha type-7 [K02731; EC 3.4.25.1]
- 121537544: proteasome subunit alpha type-7-like [K02731; EC 3.4.25.1]
- 121539943: proteasome subunit alpha type-7 [K02731; EC 3.4.25.1]
- 121545423: proteasome subunit alpha type-7-B [K02731; EC 3.4.25.1]
- 121580995: proteasome subunit alpha type-7 [K02731; EC 3.4.25.1]
- 121577915: proteasome subunit beta type-1-B [K02732; EC 3.4.25.1]
- psmb2 (121571492): 20S proteasome subunit beta 4 [K02734; EC 3.4.25.1]
- 121586385: 20S proteasome subunit beta 4 [K02734; EC 3.4.25.1]
- psmb3 (121533993): 20S proteasome subunit beta 3 [K02735; EC 3.4.25.1]
- 121533325: proteasome subunit beta type-5-like [K02737; EC 3.4.25.1]
- 121535646: proteasome subunit beta type-5 [K02737; EC 3.4.25.1]
- 121541890: proteasome subunit beta type-6 [K02738; EC 3.4.25.1]
- 121571579: proteasome subunit beta type-6-B like protein [K02738; EC 3.4.25.1]
- 121586461: proteasome subunit beta type-6-B like protein [K02738; EC 3.4.25.1]
- 123482656: proteasome subunit beta type-7-like [K02739; EC 3.4.25.1]
- 121585769: proteasome subunit beta type-8-like [K02740; EC 3.4.25.1]
- 121572803: proteasome subunit beta type-9 [K02741; EC 3.4.25.1]
- 121585581: proteasome subunit beta type-9 [K02741; EC 3.4.25.1]
- 123486449: proteasome subunit beta type-9-like [K02741; EC 3.4.25.1]
- psmd14 (121535960): 26S proteasome regulatory subunit N11 [K03030]
- 121558186: 26S proteasome regulatory subunit N12 [K03031]
- psmd8 (121567851): 26S proteasome regulatory subunit N12 [K03031]
- 121576513: 26S proteasome non-ATPase regulatory subunit 1 [K03032]
- 121569688: 26S proteasome non-ATPase regulatory subunit 3 [K03033]
- 121533163: 26S proteasome non-ATPase regulatory subunit 12 [K03035]
- 121547344: 26S proteasome non-ATPase regulatory subunit 11B [K03036]
- 121574953: 26S proteasome regulatory subunit N7 [K03037]
- psmd6 (123492032): 26S proteasome regulatory subunit N7 [K03037]
- 121531412: 26S proteasome non-ATPase regulatory subunit 7 [K03038]
- psmd13 (121583050): 26S proteasome regulatory subunit N9 [K03039]
- 121543374: 26S proteasome regulatory subunit 7 [K03061]
- 121550177: LOW QUALITY PROTEIN: 26S proteasome regulatory subunit 7 [K03061]
- 121548502: 26S proteasome regulatory subunit 4-like [K03062]
- 121548557: 26S proteasome regulatory subunit 10B [K03064]
- 121557694: 26S proteasome regulatory subunit 6A-B isoform X1 [K03065]
- 121545689: 26S proteasome regulatory subunit N13 [K06691]
- adrm1 (121546163): 26S proteasome regulatory subunit N13 [K06691]
- psmd9 (121584866): 26S proteasome regulatory subunit N4 [K06693]
- 121569056: proteasome activator complex subunit 3 [K06698]
- 121540794: proteasome activator complex subunit 4A-like isoform X1 [K06699]
- psmf1 (121575618): proteasome inhibitor subunit 1 (PI31) [K06700]
- 123492104: proteasome inhibitor subunit 1 (PI31) [K06700]
- 121572084: 26S proteasome complex subunit SEM1 [K10881]
- sem1 (121585867): 26S proteasome complex subunit SEM1 [K10881]
